A KEGG organism pathway
Organism: Neobacillus thermocopriae (Prokaryotes > Bacteria > Bacilli > Neobacillus)
Projected from a reference pathway through KEGG orthologs, so not all of it need apply to this organism.

Reaction sequence 1:
1) L-Aspartate => Iminoaspartate. L-Aspartate + Oxygen <=> Iminoaspartate + Hydrogen peroxide (R00481, EC 1.4.3.16). Catalysed by L-aspartate oxidase: BTDUT50_12420.
2) Iminoaspartate => Quinolinate. Quinolinate + 2 H2O + Orthophosphate <=> Iminoaspartate + Glycerone phosphate (R04292, EC 2.5.1.72). Catalysed by quinolinate synthase: BTDUT50_12410.
3) Quinolinate => Nicotinate D-ribonucleotide. Nicotinate D-ribonucleotide + Diphosphate + CO2 <=> Quinolinate + 5-Phospho-alpha-D-ribose 1-diphosphate (R03348, EC 2.4.2.19). Catalysed by nicotinate-nucleotide pyrophosphorylase (carboxylating): BTDUT50_12415.
4) Nicotinate D-ribonucleotide <=> Deamino-NAD+. ATP + Nicotinate D-ribonucleotide <=> Diphosphate + Deamino-NAD+ (R03005, EC 2.7.7.18). Catalysed by nicotinate-nucleotide adenylyltransferase: BTDUT50_12005.
5) Deamino-NAD+ => NAD+. ATP + Deamino-NAD+ + Ammonia <=> AMP + Diphosphate + NAD+ (R00189, EC 6.3.1.5). Catalysed by NAD+ synthase: nadE (BTDUT50_12400).

Further reactions:
Nicotinate D-ribonucleotide <=> Nicotinate. Nicotinate D-ribonucleotide + Diphosphate + ADP + Orthophosphate <=> Nicotinate + 5-Phospho-alpha-D-ribose 1-diphosphate + ATP + H2O + H+ (R01724, EC 6.3.4.21). Catalysed by nicotinate phosphoribosyltransferase: BTDUT50_13440.
Nicotinate D-ribonucleotide => Nicotinate D-ribonucleoside. Nicotinate D-ribonucleotide + H2O <=> Nicotinate D-ribonucleoside + Orthophosphate (R03346, EC 3.1.3.5). Catalysed by 5'-nucleotidase: BTDUT50_03750; 5'-nucleotidase / UDP-sugar diphosphatase: BTDUT50_03090.
Nicotinate D-ribonucleoside <=> Nicotinate. Nicotinate D-ribonucleoside + Orthophosphate <=> Nicotinate + alpha-D-Ribose 1-phosphate + H+ (R02295, EC 2.4.2.1). Catalysed by purine-nucleoside phosphorylase: BTDUT50_10875; purine-nucleoside phosphorylase: deoD (BTDUT50_09200).
Nicotinamide D-ribonucleotide <=> NAD+. ATP + Nicotinamide D-ribonucleotide <=> Diphosphate + NAD+ (R00137, EC 2.7.7.18). Catalysed by nicotinate-nucleotide adenylyltransferase: BTDUT50_12005.
NAD+ => NADP+. ATP + NAD+ <=> ADP + NADP+ (R00104, EC 2.7.1.23). Catalysed by NAD+ kinase: BTDUT50_05070, BTDUT50_13295.
Nicotinamide D-ribonucleotide => Nicotinamide-beta-riboside. Nicotinamide D-ribonucleotide + H2O <=> Nicotinamide-beta-riboside + Orthophosphate (R02323, EC 3.1.3.5). Catalysed by 5'-nucleotidase: BTDUT50_03750; 5'-nucleotidase / UDP-sugar diphosphatase: BTDUT50_03090.
Nicotinamide-beta-riboside <=> Nicotinamide. Nicotinamide-beta-riboside + Orthophosphate <=> Nicotinamide + alpha-D-Ribose 1-phosphate (R02294, EC 2.4.2.1). Catalysed by purine-nucleoside phosphorylase: BTDUT50_10875; purine-nucleoside phosphorylase: deoD.

Name of this pathway: Nicotinate and nicotinamide metabolism - Neobacillus thermocopriae
KEGG pathway ntm00760
Class: Metabolism > Metabolism of cofactors and vitamins

Modules complete in this genome:
NAD biosynthesis, aspartate => quinolinate => NAD (M00115)
